Organism: Danio rerio

Receptors in cell-cell communication lists:
1. [this ligand]: listed by CellChatDB; PTPRM signalling; cell-cell contact; KEGG: mmu04514

Ligand: si:ch1073-391i24.1